A KEGG organism pathway
Organism: Microtus oregoni (creeping vole) (Eukaryotes > Animals > Mammals > Rodents)
The steps and any description are KEGG's general ones. This genome's genes are matched to them by orthology.

Reactions
- Malonyl-[acp] methyl ester => 3-Ketoglutaryl-[acp] methyl ester. Malonyl-[acp] methyl ester + Malonyl-[acyl-carrier protein] <=> 3-Ketoglutaryl-[acp] methyl ester + CO2 + Acyl-carrier protein (R10115, EC 2.3.1.179). Catalysed by 3-oxoacyl-[acyl-carrier-protein] synthase II: Oxsm (121454880).
- Glutaryl-[acp] methyl ester => 3-Ketopimeloyl-[acp] methyl ester. Glutaryl-[acp] methyl ester + Malonyl-[acyl-carrier protein] <=> 3-Ketopimeloyl-[acp] methyl ester + CO2 + Acyl-carrier protein (R10119, EC 2.3.1.179). Catalysed by 3-oxoacyl-[acyl-carrier-protein] synthase II: Oxsm.
- Biotin => Biotinyl-5'-AMP. ATP + Biotin <=> Diphosphate + Biotinyl-5'-AMP (R01074, EC 6.3.4.10, 6.3.4.11, 6.3.4.15, 6.3.4.9). Catalysed by biotin---protein ligase: Hlcs (121461742).
- Biotinyl-5'-AMP => Holo-[carboxylase]. Biotinyl-5'-AMP + Apo-[carboxylase] <=> AMP + Holo-[carboxylase] (R05145, EC 6.3.4.10, 6.3.4.11, 6.3.4.15, 6.3.4.9). Catalysed by biotin---protein ligase: Hlcs.
- Biocytin => L-Lysine + Biotin. Biocytin + H2O <=> Biotin + L-Lysine (R01077, EC 3.5.1.12). Catalysed by biotinidase: Btd (121455239).

This pathway is Biotin metabolism - Microtus oregoni (creeping vole).
KEGG pathway morg00780
Class: Metabolism > Metabolism of cofactors and vitamins
